Path2Models BMID000000140519: Riboflavin metabolism
Organism: Carnobacterium sp. (strain 17-4)
12 reactions and 12 genes.
The model assigns no subsystems; reactions are grouped by the KEGG pathway of their KEGG reaction, so a group may be only a fragment of its pathway. Arrows are two-way because the pipeline did not curate directions.

1. ATP:FMN adenylyltransferase, EC 2.7.7.2
   H(+) + ATP + flavin mononucleotide <=> diphosphate(3-) + FAD  (intracellular)
   Genes: CAR_c10930 or MetaCyc_GHHT_1093_MONOMER

2. GTP 7,8-8,9-dihydrolase (diphosphate-forming), EC 3.5.4.25
   3 H2O + GTP <=> 2 H(+) + diphosphate(3-) + formate + 2,5-diamino-4-hydroxy-6-(5-phosphonatoribosylamino)pyrimidine(3-)  (intracellular)
   Genes: CAR_c04600 or MetaCyc_GHHT_460_MONOMER

3. 2,5-Diamino-6-hydroxy-4-(5-phosphoribosylamino)-pyrimidine 2-aminohydrolase, EC 3.5.4.26
   H(+) + H2O + 2,5-diamino-4-hydroxy-6-(5-phosphonatoribosylamino)pyrimidine(3-) <=> NH4(+) + 5-amino-6-(5-phospho-D-ribosylamino)uracil  (intracellular)
   Genes: CAR_c04580 or MetaCyc_GHHT_458_MONOMER

4. 5-amino-6-(5-phosphoribitylamino)uracil:NADP+ 1'-oxidoreductase, EC 1.1.1.193
   H(+) + 5-amino-6-(5-phospho-D-ribosylamino)uracil + NADPH <=> 5-amino-6-(5-phospho-D-ribitylamino)uracil + NADP(+)  (intracellular)
   Genes: CAR_c04580 or MetaCyc_GHHT_458_MONOMER

5. R07280, EC 3.1.3.-
   5-amino-6-(D-ribitylamino)uracil + phosphate <=> 5-amino-6-(5-phospho-D-ribitylamino)uracil + H2O  (intracellular)

6. FMNH2:NADP+ oxidoreductase, EC 1.5.1.-, 1.5.1.29, 1.5.1.38, 1.5.1.39
   2 H(+) + flavin mononucleotide + NADPH <=> FMNH2 + NADP(+)  (intracellular)
   Genes: CAR_c16780 or MetaCyc_GHHT_1678_MONOMER

7. FMNH2:NAD+ oxidoreductase, EC 1.5.1.-, 1.5.1.29, 1.5.1.39, 1.5.1.41, 1.5.1.42
   2 H(+) + NADH(2-) + flavin mononucleotide <=> FMNH2 + NAD(+)  (intracellular)
   Genes: CAR_c16780

8. D-ribulose 5-phosphate formate-lyase (L-3,4-dihydroxybutan-2-one 4-phosphate-forming), EC 4.1.99.12
   H(+) + 1-deoxy-L-glycero-tetrulose 4-phosphate + formate <=> D-ribulose 5-phosphate(2-)  (intracellular)
   Genes: CAR_c04600 or MetaCyc_GHHT_460_MONOMER

9. ATP:riboflavin 5'-phosphotransferase, EC 2.7.1.26
   H(+) + flavin mononucleotide + ADP <=> riboflavin + ATP  (intracellular)
   Genes: CAR_c10930 or MetaCyc_GHHT_1093_MONOMER

10. 6,7-Dimethyl-8-(1-D-ribityl)lumazine:6,7-dimethyl-8-(1-D-ribityl)lumazine 2,3-butanediyltransferase, EC 2.5.1.9
   H(+) + riboflavin + 5-amino-6-(D-ribitylamino)uracil <=> H(+) + 2 6,7-dimethyl-8-(1-D-ribityl)lumazine  (intracellular)
   Genes: CAR_c04590 or MetaCyc_GHHT_459_MONOMER or MetaCyc_GHHT_461_MONOMER

11. 5-amino-6-(D-ribitylamino)uracil butanedionetransferase, EC 2.5.1.78, 2.5.1.9
   H(+) + 6,7-dimethyl-8-(1-D-ribityl)lumazine + 2 H2O + phosphate <=> H(+) + 1-deoxy-L-glycero-tetrulose 4-phosphate + 5-amino-6-(D-ribitylamino)uracil  (intracellular)
   Genes: CAR_c04610 or MetaCyc_GHHT_461_MONOMER

12. CTP:riboflavin 5'-phosphotransferase, EC 2.7.1.161
   H(+) + CDP + flavin mononucleotide <=> riboflavin + CTP(3-)  (intracellular)
   Genes: CAR_c10930